# Cellular respiration > oxidative phosphorylation > NADH dehydrogenase complex > module Q (electron output) > component NQO9/TYKY

Organism: Anthoceros agrestis
Source: MapMan bin assignment (PLAZA 5.0)

Genes assigned to this bin (1):
- AagrBONN_evm.TU.Sc2ySwM_117.1035

Identifier: 2.4.1.2.4
Parent bin: Cellular respiration > oxidative phosphorylation > NADH dehydrogenase complex > module Q (electron output)
